Organism: Rhodobacter viridis. Proteins placed by automatic annotation (unreviewed entries).

Member: anhydro-N-acetylmuramic acid kinase (EC 2.7.1.170). Genes: anmK (C8J30_101595, A0A318U3N0)
  1,6-anhydro-N-acetyl-beta-muramate + ATP + H2O = N-acetyl-D-muramate 6-phosphate + ADP + H(+) [RHEA:24952]

Pathway: peptidoglycan recycling (cell wall biogenesis) in Rhodobacter viridis.
